Organism: Escherichia coli (strain MS 21-1)
Category: Metabolite Pathway / Metabolic
Propagated by homology from SMP0002054

## Description
Spermidine is formed from decarboxy-SAM and putrescine by catalyzing spermidine synthase (also knowns as polyamine aminopropyltransferase). The source of putrescine is transported from outside of cell by putrescine/spermidine ABC transporter. Decarboxy-SAM comes from S-Adenosylmethionine with catalyzation of adenosylmethionine decarboxylase and cofactors: pyruvic acid and magnesium. The other product of the aminopropyltransferase reaction is S-methyl-5'-thioadenosine (MTA), which can be recycled back to L-methionine in many organisms, but not in E. coli. Inhibition of E. coli adenosylmethionine decarboxylase by spermidine appears to be the most significant regulator of polyamine biosynthesis, probably limiting it when the intracellular spermidine concentration becomes excessive. In E. coli most intracellular spermidine is bound to nucleic acids and phospholipids. (EcoCyc)

## Proteins
D-galactonate dehydratase; S-adenosylmethionine decarboxylase proenzyme

## Genes in the diagram
rspA, speD

## Compounds and other labels in the diagram
5'-Methylthioadenosine; Adenosine diphosphate; Adenosine triphosphate; Biotin; Carbon dioxide; Decarboxy-SAM; Hydrogen Ion; Magnesium; Phosphate; Putrescine; Pyruvic acid; S-Adenosylmethionine; Spermidine; Water

## References
PMID 3316212, PMID 8202364, PMID 9278503

Pathway: Spermidine Biosynthesis I (SMP0468985)